536633.7 (emmamglass/ProbioticsAndWomensHealth): Phenylalanine metabolism
Organism: Blautia glucerasea
5 reactions and 12 genes.
The model file names no subsystems; reactions are grouped by the subsystem or pathway that their identifiers have in BiGG, VMH, KEGG or MetaCyc, so a group may be only a fragment of its pathway.
Identifiers like rum:CK1_23240 are KEGG genes, often of other species, which seem to stand in for this genome's matching genes.

1. Phenylalanine Transaminase (rxn38254_c), EC 2.6.1.1, 2.6.1.5, 2.6.1.57
   Phenylpyruvate + L-Glutamate ⇌ L-Phenylalanine + 2-Oxoglutarate  (cytosol)
   Genes: rum:CK1_23240 or mdv:C5Q96_00430 or rum:CK1_24450

2. 2-phenylacetamide amidohydrolase (rxn32389_c), EC 3.5.1.4
   2-Phenylacetamide + H2O + H+ ⇌ NH3 + PACT  (cytosol)
   Genes: vei:Veis_0353 or lagg:B0E33_10030

3. Phenylacetate-Coa Ligase (rxn30045_c), EC 6.2.1.30
   PACT + ATP + CoA → PPi + AMP + Phenylacetyl-CoA + 2 H+  (cytosol)
   Genes: dalk:DSCA_28400 or dov:DSCO28_35770 or dwd:DSCW_47150 or cmiu:B1H56_02365 or dba:Dbac_1405

4. Caffeoyl-CoA O-methyltransferase (rxn33688_c), EC 2.1.1.104
   Caffeoyl-CoA + S-Adenosyl-L-methionine ⇌ Feruloyl-CoA + S-Adenosyl-homocysteine + H+  (cytosol)
   Genes: bce:BC4378

5. N-Benzoylglycine amidohydrolase (rxn01037_c), EC 3.5.1.32
   Hippurate + H2O ⇌ Glycine + Benzoate  (cytosol)
   Genes: avi:Avi_5199